Pseudomonas_chlororaphis_subsp__chlororaphis_GP72_SEED_model (auz107/DS_Lab): Tyrosine metabolism
Organism: Pseudomonas chlororaphis
8 reactions and 7 genes.
The model file names no subsystems; reactions are grouped by the subsystem or pathway that their identifiers have in BiGG, VMH, KEGG or MetaCyc, so a group may be only a fragment of its pathway.

reaction | equation | compartment | EC | gene rule | PMID
rxn02363_c0: 3-Hydroxyphenylacetate,NADH:oxygen oxidoreductase (3-hydroxylating) | H+ + NADH + 3-Hydroxyphenylacetate + O2 -> H2O + Homoprotocatechuate + NAD | cytosol_0 | 1.14.13.3 | kb|g.24349.CDS.4929 | -
rxn02366_c0: 3,4-Dihydroxyphenylacetate:oxygen 2,3-oxidoreductase (decyclizing) | Homoprotocatechuate + O2 -> H+ + 5-Carboxymethyl-2-hydroxymuconic semialdehyde | cytosol_0 | 1.13.11.15 | kb|g.24349.CDS.1474 | -
rxn03055_c0: 5-carboxymethyl-2-hydroxymuconic-semialdehyde:NAD+ oxidoreductase | H2O + NAD + 5-Carboxymethyl-2-hydroxymuconic semialdehyde -> 2 H+ + 5-Carboxymethyl-2-hydroxymuconate + NADH | cytosol_0 | 1.2.1.45 | kb|g.24349.CDS.1273 | -
rxn03040_c0: 5-Carboxymethyl-2-hydroxymuconate | 5-Carboxymethyl-2-hydroxymuconate <-> 5-Carboxy-2-oxohept-3-enedioate | cytosol_0 | 5.3.3.10 | kb|g.24349.CDS.1649 | -
rxn03041_c0: 5-Oxopent-3-ene-1,2,5-tricarboxylate carboxy-lyase | H+ + 5-Carboxy-2-oxohept-3-enedioate -> 2-Hydroxyhepta-2,4-dienedioate + CO2 | cytosol_0 | 4.1.1.68 | kb|g.24349.CDS.1202 or kb|g.24349.CDS.1502 | -
rxn02885_c0: rxn02885 | 2-Hydroxyhepta-2,4-dienedioate -> 2-Oxohept-3-enedioate | cytosol_0 | 5.3.3.- | kb|g.24349.CDS.1202 or kb|g.24349.CDS.1502 | -
rxn02883_c0: rxn02883 | 2,4-Dihydroxyhept-2-enedioate -> H2O + 2-Oxohept-3-enedioate | cytosol_0 | 4.2.1.- | kb|g.24349.CDS.1972 | -
rxn01945_c0: 4-hydroxyphenylacetate,NADH:oxygen oxidoreductase (3-hydroxylating) | H+ + NADH + 4-Hydroxyphenylacetate + O2 -> H2O + Homoprotocatechuate + NAD | cytosol_0 | 1.14.13.3 | kb|g.24349.CDS.4929 | -